# OPP > electron transfer;PS

Organism: Chlamydomonas reinhardtii
Source: MapMan bin assignment (MapMan 3, JGI v5.5)

OPP > electron transfer;PS > lightreaction (1):
- CHLRE_11g476750v5 (uncharacterized protein)

Parent bin: OPP
Child terms with annotated genes: OPP > electron transfer;PS > lightreaction (1)
